Pathway: Biotin metabolism - Mugil cephalus (flathead mullet)
KEGG pathway mcep00780
Organism: Mugil cephalus (flathead mullet) (Eukaryotes > Animals > Fishes > other Teleostei)
The steps and any description are KEGG's general ones. This genome's genes are matched to them by orthology.
Class: Metabolism > Metabolism of cofactors and vitamins

Biotin (vitamin H or vitamin B7) is the essential cofactor of biotin-dependent carboxylases, such as pyruvate carboxylase and acetyl-CoA carboxylase. Mammals cannot synthesize biotin, while in bacteria, fungi, and plants it is synthesized from pimelate thioester through different pathways. In E. coli and many organisms, pimelate thioester is derived from malonyl-ACP. The pathway starts with the methylation to malonyl-ACP methyl ester, followed by the fatty acid chain elongation cycle to form pimeloyl-ACP methyl ester, which is then demethylated to form pimeloyl-ACP. Pimeloyl-ACP is converted to biotin through the final four steps in the biotin bicyclic ring assembly, which are conserved among biotin-producing organisms. In B. subtilis, biotin is derived from pimeloyl-ACP formed by oxidative cleavage of long-chain acyl-ACPs. Some bacteria synthesize biotin from pimeloyl-CoA derived from pimelate. Biotin is covalently attached to biotin-dependent carboxylase by biotin protein ligase, also known as holocarboxylase synthase in mammals, to form an active holocarboxylase. After degradation of the biotinylated carboxylase into biocytin, it is further degraded by biotinidase to release free biotin, which is recycled in holocarboxylase synthesis. Biotin is catabolized by beta-oxidation of the valeric acid side chain or oxidation of sulfur in the heterocyclic ring.

## Reactions
- Malonyl-[acp] methyl ester => 3-Ketoglutaryl-[acp] methyl ester. Malonyl-[acp] methyl ester + Malonyl-[acyl-carrier protein] <=> 3-Ketoglutaryl-[acp] methyl ester + CO2 + Acyl-carrier protein (R10115, EC 2.3.1.179). Catalysed by 3-oxoacyl-[acyl-carrier-protein] synthase II: 125019464, 125019465.
- Glutaryl-[acp] methyl ester => 3-Ketopimeloyl-[acp] methyl ester. Glutaryl-[acp] methyl ester + Malonyl-[acyl-carrier protein] <=> 3-Ketopimeloyl-[acp] methyl ester + CO2 + Acyl-carrier protein (R10119, EC 2.3.1.179). Catalysed by 3-oxoacyl-[acyl-carrier-protein] synthase II: 125019464, 125019465.
- Biotin => Biotinyl-5'-AMP. ATP + Biotin <=> Diphosphate + Biotinyl-5'-AMP (R01074, EC 6.3.4.10, 6.3.4.11, 6.3.4.15, 6.3.4.9). Catalysed by biotin---protein ligase: hlcs (125021309).
- Biotinyl-5'-AMP => Holo-[carboxylase]. Biotinyl-5'-AMP + Apo-[carboxylase] <=> AMP + Holo-[carboxylase] (R05145, EC 6.3.4.10, 6.3.4.11, 6.3.4.15, 6.3.4.9). Catalysed by biotin---protein ligase: hlcs.
- Biocytin => L-Lysine + Biotin. Biocytin + H2O <=> Biotin + L-Lysine (R01077, EC 3.5.1.12). Catalysed by biotinidase: btd (125019389).

## Compounds on the reference map, across all species
L-Lysine; Urea; Biotin; 7,8-Diaminononanoate; Pimeloyl-CoA; 8-Amino-7-oxononanoate; Malonyl-[acyl-carrier protein]; Biotinyl-CoA; Dethiobiotin; Pimelate; Biocytin; Biotinyl-5'-AMP; Holo-[carboxylase]; Malonyl-[acp] methyl ester; Pimeloyl-[acyl-carrier protein]; Pimeloyl-[acyl-carrier protein] methyl ester; 3-Ketoglutaryl-[acp] methyl ester; 3-Hydroxyglutaryl-[acp] methyl ester; Enoylglutaryl-[acp] methyl ester; Glutaryl-[acp] methyl ester; 3-Ketopimeloyl-[acp] methyl ester; 3-Hydroxypimeloyl-[acp] methyl ester; Enoylpimeloyl-[acp] methyl ester; Bisnorbiotin; Tetranorbiotin; Biotin sulfoxide; Biotin sulfone; Long-chain acyl-[acyl-carrier protein]; 8-Amino-7-(carboxyamino)nonanoate

## Related pathways
- Fatty acid biosynthesis; Lysine degradation
